Oxidative phosphorylation in Chthoniobacter flavus Ellin428

Class: Energy metabolism. Proteins placed by automatic annotation (unreviewed entries).

Member: cytochrome-c oxidase (EC 7.1.1.9). Genes: CfE428DRAFT_5774 (B4DA34)
  4 Fe(II)-[cytochrome c] + O2 + 8 H(+)(in) = 4 Fe(III)-[cytochrome c] + 2 H2O + 4 H(+)(out) [RHEA:11436]
